MapMan bin: DNA damage response > mismatch repair (MMR) > MSH2-x mismatch repair heterodimer components > component MSH2
Species: Aegilops tauschii
Database: MapMan bin assignment (PLAZA 5.0)
Identifier: 14.7.1.1
Parent bin: DNA damage response > mismatch repair (MMR) > MSH2-x mismatch repair heterodimer components

Genes assigned to this bin (1):
- AET1Gv20327700
